Organism: Homo sapiens

Components:
ZBTB2 (Zinc finger and BTB domain-containing protein 2, UniProt Q8N680)
ZNF639 (Zinc finger protein 639, UniProt Q9UID6)

hu.MAP: huMAP3_04896.1
Evidence: machine learning method evidence used in automatic assertion (ECO:0008004)

Complex: Predicted complex ZBTB2-ZNF639
Complex Portal accession: CPX-23547